Adenosylcobalamin biosynthesis in Streptomyces genisteinicus

Class: Cofactor biosynthesis. Proteins placed by automatic annotation (unreviewed entries).

Sub-pathway: cob(II)yrinate a,c-diamide from sirohydrochlorin (anaerobic route)
Step 6 of 10: cobalt-precorrin-5B (C(1))-methyltransferase (EC 2.1.1.195). Genes: cbiD (IAG43_09205, A0A7H0HRD4)
  Co-precorrin-5B + S-adenosyl-L-methionine = Co-precorrin-6A + S-adenosyl-L-homocysteine [RHEA:26285]

Sub-pathway: adenosylcobalamin from cob(II)yrinate a,c-diamide
Step 2 of 7: corrinoid adenosyltransferase (EC 2.5.1.17). Genes: IAG43_21960 (A0A7H0HXR0)
  2 cob(II)alamin + reduced [electron-transfer flavoprotein] + 2 ATP = 2 adenosylcob(III)alamin + 2 triphosphate + oxidized [electron-transfer flavoprotein] + 3 H(+) [RHEA:28671]
  2 cob(II)yrinate a,c diamide + reduced [electron-transfer flavoprotein] + 2 ATP = 2 adenosylcob(III)yrinate a,c-diamide + 2 triphosphate + oxidized [electron-transfer flavoprotein] + 3 H(+) [RHEA:11528]
Step 5 of 7: adenosylcobinamide-phosphate guanylyltransferase (EC 2.7.7.62); adenosylcobinamide kinase (EC 2.7.1.156). Genes: IAG43_08305 (A0A7H0HQX6)
  adenosylcob(III)inamide phosphate + GTP + H(+) = adenosylcob(III)inamide-GDP + diphosphate [RHEA:22712]
  adenosylcob(III)inamide + GTP = adenosylcob(III)inamide phosphate + GDP + H(+) [RHEA:15765]
  adenosylcob(III)inamide + ATP = adenosylcob(III)inamide phosphate + ADP + H(+) [RHEA:15769]
Step 7 of 7: adenosylcobinamide-GDP ribazoletransferase (EC 2.7.8.26). Genes: cobS (IAG43_08330, A0A7H0HQY1)
  alpha-ribazole 5'-phosphate + adenosylcob(III)inamide-GDP = adenosylcob(III)alamin 5'-phosphate + GMP + H(+) [RHEA:23560]
  alpha-ribazole + adenosylcob(III)inamide-GDP = adenosylcob(III)alamin + GMP + H(+) [RHEA:16049]

Not placed at a step:
Other members. Genes: cbiM (IAG43_02640, A0A7H0HN10), cbiN (IAG43_02645, A0A7H0HN11), cbiE (IAG43_05140, A0A7H0HPA9), cobD (IAG43_06785, A0A7H0HQ58), cobQ (IAG43_06790, A0A7H0HQ59), cbiE (IAG43_09195, A0A7H0HRD2), cobM (IAG43_09200, A0A7H0HRD3), IAG43_09210 (A0A7H0HRD5), IAG43_09220 (A0A7H0HRD6), IAG43_09215 (A0A7H0I3F0)
